Pathway: Styrene degradation - Streptomyces prasinus
KEGG pathway spra00643
Organism: Streptomyces prasinus (Prokaryotes > Bacteria > Actinomycetota > Streptomyces)
The steps and any description are KEGG's general ones. This genome's genes are matched to them by orthology.
Class: Metabolism > Xenobiotics biodegradation and metabolism

## Reactions
  Homogentisate => 4-Maleylacetoacetate. Homogentisate + Oxygen <=> 4-Maleylacetoacetate (R02519, EC 1.13.11.5). Catalysed by homogentisate 1,2-dioxygenase: CP972_07650.
  4-Fumarylacetoacetate => Fumarate + Acetoacetate. Acetoacetate + Fumarate <=> 4-Fumarylacetoacetate + H2O (R01364, EC 3.7.1.2). Catalysed by fumarylacetoacetase: fahA (CP972_20860).
  Acrylamide => Acrylic acid. Acrylic acid + Ammonia <=> Acrylamide + H2O (R05551, EC 3.5.1.4). Catalysed by amidase: CP972_17715, CP972_23285.
  2-Hydroxy-6-oxoocta-2,4,7-trienoate => Acrylic acid + 2-Hydroxy-2,4-pentadienoate. 2-Hydroxy-6-oxoocta-2,4,7-trienoate + H2O <=> 2-Hydroxy-2,4-pentadienoate + Acrylic acid (R05362, EC 3.7.1.9). Catalysed by 2-hydroxymuconate-semialdehyde hydrolase: CP972_28050.
  2-Phenylacetamide => Phenylacetic acid. 2-Phenylacetamide + H2O <=> Phenylacetic acid + Ammonia (R02540, EC 3.5.1.4). Catalysed by amidase: CP972_17715, CP972_23285.
